ecHumanGEM (ecModels, model), a genome-scale metabolic model of Homo sapiens: subsystems with one or two reactions

1. HMR 3056
   10 CoA + 10 H2O + 10 NAD+ + 10 O2 + tricosanoyl-CoA → 10 acetyl-CoA + 10 H+ + 10 H2O2 + 10 NADH + propanoyl-CoA  (peroxisome)
Subsystem: Beta oxidation of odd-chain fatty acids (peroxisomal)

1. Lysosomal Acid Phosphorylase (CoA)
   H2O + CoA → Pi + dephospho-CoA  (extracellular)
Subsystem: CoA catabolism

1. Acyl-DHAP Reductase, EC 1.1.1.101
   acylglycerone-phosphate + H+ + NADPH → NADP+ + Lysophosphatidic Acid  (peroxisome)
Subsystem: Triacylglycerol synthesis

1. Benzoyl Coenzyme A Formation
   ATP + CoA + benzoate → AMP + PPi + Benzoyl Coenzyme A  (mitochondria)
2. Hippurate (Benzoylglycinate) Formation
   glycine + Benzoyl Coenzyme A → CoA + H+ + hippurate  (mitochondria)
Subsystem: Hippurate metabolism

1. FAD Diphosphatase (No1)
   FAD [extracellular] + H2O [extracellular] + 6.3131e-08 prot_P22413 [cytosol] → AMP [extracellular] + 2 H+ [extracellular] + FMN [extracellular]
   Genes: ENPP1
2. Ferroxidase (No1)
   4 Fe2+ + 4 H+ + O2 + 2.1204e-05 prot_Q9BQS7 → 4 Fe3+ + 2 H2O  (cytosol)
   Genes: HEPH
Subsystem: Vitamin B2 metabolism